Organism: Oryza sativa ssp. indica
Source: MapMan bin assignment (PLAZA 5.0)

Genes assigned to this bin (2):
- OsR498G0816421500.01
- OsR498G0917720800.01

MapMan bin: Cellular respiration > oxidative phosphorylation > NADH dehydrogenase complex > non-core modules > beta subcomplex > component NDUFB11
Identifier: 2.4.1.4.2.9
Parent bin: Cellular respiration > oxidative phosphorylation > NADH dehydrogenase complex > non-core modules > beta subcomplex
